Organism: Panicum hallii var. hallii ("HAL2")

Inferred computationally, by protein orthology, from the curated rice pathway; names of forms and residue numbers follow that pathway's proteins.

Steps in order:

(1) UDP-N-acetylmuramoylalanine--D-glutamate ligase
UDP-N-acetylmuramoyl-L-alanine + D-Glu + ATP → UDP-N-acetylmuramoyl-L-alanyl-D-glutamate + Pi + ADP
Takes place in: cytosol
Catalyst: GQ55_9G409100, UDP-N-acetylmuramoylalanine-D-glutamate ligase activity (EC 6.3.2.9)
Where:
  D-Glu = D-glutamic acid
  UDP-N-acetylmuramoyl-L-alanyl-D-glutamate = UDP-N-acetylmuramoyl-L-alanyl-D-glutamic acid
Leads to: step 2

(2) UDP-N-acetylmuramoylalanyl-D-glutamate--2,6-diaminopimelate ligase
UDP-N-acetylmuramoyl-L-alanyl-D-glutamate + meso-diaminopimelate + ATP → UDP-N-acetylmuramoyl-L-alanyl-D-glutamyl-meso-2,6-diaminoheptanedioate + Pi + ADP
Takes place in: cytosol
Catalyst: GQ55_9G409100, UDP-N-acetylmuramoylalanine-D-glutamate ligase activity (EC 6.3.2.9)
Where:
  meso-diaminopimelate = meso-2,6-diaminopimelic acid
  UDP-N-acetylmuramoyl-L-alanyl-D-glutamyl-meso-2,6-diaminoheptanedioate = UDP-N-acetylmuramoyl-L-alanyl-D-gamma-glutamyl-meso-2,6-diaminoheptanedioic acid
Leads to: step 4

(3) D-alanine--D-alanine ligase
2 D-Ala [cytosol] + ATP [cytosol] → D-alanyl-D-alanine [cytoplasm] + Pi [cytosol] + ADP [cytosol]
Catalyst: D-alanine--D-alanine ligase [cytosol], D-alanine-D-alanine ligase activity (EC 6.3.2.4)
Where:
  D-Ala = D-alanine
  D-alanine--D-alanine ligase = any of GQ55_5G516600, GQ55_2G484100
Leads to: step 4

(4) UDP-N-acetylmuramoylalanyl-D-glutamyl-2,6-diaminopimelate--D-alanyl- D-alanine ligase
UDP-N-acetylmuramoyl-L-alanyl-D-glutamyl-meso-2,6-diaminoheptanedioate [cytosol] + D-alanyl-D-alanine [cytoplasm] + ATP [cytosol] → a UDP-N-acetylmuramoyl-pentapeptide [cytosol] + Pi [cytosol] + ADP [cytosol]
Catalyst: GQ55_9G409100 [cytosol], UDP-N-acetylmuramoylalanine-D-glutamate ligase activity (EC 6.3.2.9)

Genes (3): GQ55_2G484100, GQ55_5G516600, GQ55_9G409100

Name of the pathway: Peptidoglycan biosynthesis I
Plant Reactome R-PHH-1119436

Part of: Carbohydrate metabolism